Pathway: Folate biosynthesis - Halorhabdus tiamatea
KEGG pathway hti00790
Organism: Halorhabdus tiamatea (Prokaryotes > Archaea > Methanobacteriota > Halorhabdus)
Derived from the reference map by orthology, which does not show that the pathway is active here.
Only part of this genome's gene assignments is listed here.
Class: Metabolism > Metabolism of cofactors and vitamins

[Reactions]
- 7,8-Dihydroneopterin => 6-(Hydroxymethyl)-7,8-dihydropterin. 7,8-Dihydroneopterin <=> Glycolaldehyde + 6-(Hydroxymethyl)-7,8-dihydropterin (R03504, EC 4.1.2.25). Catalysed by dihydroneopterin aldolase: HTIA_1838.
- 6-(Hydroxymethyl)-7,8-dihydropterin => 6-Hydroxymethyl-7,8-dihydropterin diphosphate. ATP + 6-(Hydroxymethyl)-7,8-dihydropterin <=> AMP + 6-Hydroxymethyl-7,8-dihydropterin diphosphate (R03503, EC 2.7.6.3). Catalysed by 2-amino-4-hydroxy-6-hydroxymethyldihydropteridine diphosphokinase: HTIA_2387.
- 6-(Hydroxymethyl)-7,8-dihydropterin => Dihydropteroate. 6-(Hydroxymethyl)-7,8-dihydropterin + 4-Aminobenzoate <=> Dihydropteroate + H2O (R03066, EC 2.5.1.15). Catalysed by dihydropteroate synthase: HTIA_2388; dihydrofolate synthase / dihydropteroate synthase: HTIA_0349.
- 6-Hydroxymethyl-7,8-dihydropterin diphosphate => Dihydropteroate. 6-Hydroxymethyl-7,8-dihydropterin diphosphate + 4-Aminobenzoate <=> Diphosphate + Dihydropteroate (R03067, EC 2.5.1.15). Catalysed by dihydropteroate synthase: HTIA_2388; dihydrofolate synthase / dihydropteroate synthase: HTIA_0349.
- Dihydropteroate => Dihydrofolate. ATP + Dihydropteroate + L-Glutamate <=> ADP + Orthophosphate + Dihydrofolate (R02237, EC 6.3.2.12). Catalysed by dihydrofolate synthase / dihydropteroate synthase: HTIA_0349.
- GTP => 2,5-Diamino-6-(5-phospho-D-ribosylamino)pyrimidin-4(3H)-one. GTP + 4 H2O <=> Formate + 2,5-Diamino-6-(5-phospho-D-ribosylamino)pyrimidin-4(3H)-one + 2 Orthophosphate (R00425, EC 3.5.4.25). Catalysed by 3,4-dihydroxy 2-butanone 4-phosphate synthase / GTP cyclohydrolase II: HTIA_1645.
- Molybdopterin => Adenylated molybdopterin. ATP + Molybdopterin <=> Diphosphate + Adenylated molybdopterin (R09726, EC 2.7.7.75). Catalysed by molybdopterin adenylyltransferase: HTIA_0320.
- GTP => 7,8-Dihydroneopterin 2',3'-cyclic phosphate. GTP + H2O <=> 7,8-Dihydroneopterin 2',3'-cyclic phosphate + Formate + Diphosphate (R10348, EC 3.5.4.39). Catalysed by GTP cyclohydrolase IV: mptA (HTIA_1987).
- 5-Phospho-alpha-D-ribose 1-diphosphate + 4-Hydroxybenzoate => 4-(beta-D-Ribofuranosyl)phenol 5'-phosphate. 5-Phospho-alpha-D-ribose 1-diphosphate + 4-Hydroxybenzoate <=> 4-(beta-D-Ribofuranosyl)phenol 5'-phosphate + CO2 + Diphosphate (R11102, EC 2.4.2.54). Catalysed by beta-ribofuranosylaminobenzene 5'-phosphate synthase: HTIA_1898.
